Urea degradation in Rhodoplanes roseus

Class: Nitrogen metabolism. Proteins placed by automatic annotation (unreviewed entries).

Sub-pathway: CO(2) and NH(3) from urea (urease route)
Step 1 of 1: urease (EC 3.5.1.5). Genes: ureA (CH341_21460, A0A327KRF5), ureC (CH341_21480, A0A327KU71), ureB (CH341_21470, A0A327KWB8)
  urea + 2 H2O + H(+) = hydrogencarbonate + 2 NH4(+) [RHEA:20557]
